Organism: Dongia mobilis. Proteins placed by automatic annotation (unreviewed entries).

Sub-pathway: 2-oxobutanoate from pyruvate
Step 1 of 3: (R)-citramalate synthase (EC 2.3.3.21). Genes: A8950_3761 (A0A4R6WD81)
  pyruvate + acetyl-CoA + H2O = (3R)-citramalate + CoA + H(+) [RHEA:19045]

Sub-pathway: L-isoleucine from 2-oxobutanoate
Step 1 of 4: acetolactate synthase (EC 2.2.1.6). Genes: A8950_0834 (A0A4R6WRQ7), A8950_0833 (A0A4R6WW67)
  2 pyruvate + H(+) = (2S)-2-acetolactate + CO2 [RHEA:25249]
Step 2 of 4: ketol-acid reductoisomerase (NADP(+)) (EC 1.1.1.86); ketol-acid reductoisomerase [NAD(P)(+)] (EC 1.1.1.383). Genes: ilvC (A8950_0835, A0A4R6WRZ7)
  (2R)-2,3-dihydroxy-3-methylbutanoate + NADP(+) = (2S)-2-acetolactate + NADPH + H(+) [RHEA:22068]
  (2R,3R)-2,3-dihydroxy-3-methylpentanoate + NADP(+) = (S)-2-ethyl-2-hydroxy-3-oxobutanoate + NADPH + H(+) [RHEA:13493]
Step 3 of 4: dihydroxy-acid dehydratase (EC 4.2.1.9). Genes: ilvD (A8950_2387, A0A4R6WKV7)
  (2R)-2,3-dihydroxy-3-methylbutanoate = 3-methyl-2-oxobutanoate + H2O [RHEA:24809]
  (2R,3R)-2,3-dihydroxy-3-methylpentanoate = (S)-3-methyl-2-oxopentanoate + H2O [RHEA:27694]
Step 3 of 4: dihydroxy-acid dehydratase (EC 4.2.1.9). Genes: ilvD (A8950_2405, A0A4R6WQ17)
  (2R,3R)-2,3-dihydroxy-3-methylpentanoate = (S)-3-methyl-2-oxopentanoate + H2O [RHEA:27694]
  (2R)-2,3-dihydroxy-3-methylbutanoate = 3-methyl-2-oxobutanoate + H2O [RHEA:24809]
Step 4 of 4: branched-chain-amino-acid transaminase (EC 2.6.1.42). Genes: ilvE (A8950_2204, A0A4R6WSC8)
  L-isoleucine + 2-oxoglutarate = (S)-3-methyl-2-oxopentanoate + L-glutamate [RHEA:24801]
  L-valine + 2-oxoglutarate = 3-methyl-2-oxobutanoate + L-glutamate [RHEA:24813]
  L-leucine + 2-oxoglutarate = 4-methyl-2-oxopentanoate + L-glutamate [RHEA:18321]

Pathway: L-isoleucine biosynthesis (amino-acid biosynthesis) in Dongia mobilis.
